Organism: Chlamydomonas reinhardtii
Source: MapMan bin assignment (PLAZA 5.0)

Genes assigned to this bin (1):
- CHLRE_03g199535v5 (uncharacterized protein)

MapMan bin: Photosynthesis > photophosphorylation > photosystem II > assembly > LHCII-stabilizing factor  (SEP3)
Identifier: 1.1.1.3.23
Parent bin: Photosynthesis > photophosphorylation > photosystem II > assembly
